A KEGG organism pathway
Organism: Capricornis sumatraensis (Sumatran serow) (Eukaryotes > Animals > Mammals > Artiodactyla)
The steps and any description are KEGG's general ones. This genome's genes are matched to them by orthology.

Interactions and regulation (reference wiring, genes placed by orthology):
  Key: -> activation, -| inhibition, => induced expression, =| repressed expression, --- binding, -+- dissociation, ..> indirect effect, -/- lost interaction, ... state change.
  LAMA2/LAMA1 --- DAG1
  DAG1 --- DAG1
  DAG1 --- DMD
  DMD --- ACTB/ACTG1
  ITGB1 group (ITGB1, ITGB3, ITGB4, ITGB5, ITGB6, ITGB7, ITGB8) --- ACTB/ACTG1
  SSPN --- the complex of SGCD + SGCG/SGCZ + SGCB + SGCA/SGCE
  DTNA --- the complex of SNTA1/SNTB1/SNTB2 + NOS1 + DMD
  CAV3 --- NOS1
  TNNC1 --- TNNI3; TNNT2
  TNNT2 --- TNNI3; TPM1 group (TPM1, TPM2, TPM3, TPM4, 138090747 [TPM4])
  TNNI3 --- ACTC1
  ACTC1 --- TPM1 group

Genes:
  ACE (138083371): peptidyl-dipeptidase A [K01283; EC 3.4.15.1]
  138083668: peptidyl-dipeptidase A [K01283; EC 3.4.15.1]
  TNF (138069470): tumor necrosis factor superfamily, member 2 [K03156]
  CACNA1C (138078794): voltage-dependent calcium channel L type alpha-1C [K04850]
  CACNA1D (138087199): voltage-dependent calcium channel L type alpha-1D [K04851]
  CACNA1F (138071510): voltage-dependent calcium channel L type alpha-1F [K04853]
  CACNA1S (138090121): voltage-dependent calcium channel L type alpha-1S [K04857]
  CACNA2D1 (138080098): voltage-dependent calcium channel alpha-2/delta-1 [K04858]
  CACNA2D2 (138087790): voltage-dependent calcium channel alpha-2/delta-2 [K04859]
  CACNA2D3 (138087368): voltage-dependent calcium channel alpha-2/delta-3 [K04860]
  CACNA2D4 (138078792): voltage-dependent calcium channel alpha-2/delta-4 [K04861]
  CACNB1 (138084174): voltage-dependent calcium channel beta-1 [K04862]
  CACNB2 (138091229): voltage-dependent calcium channel beta-2 [K04863]
  CACNG1 (138082634): voltage-dependent calcium channel gamma-1 [K04866]
  CACNG2 (138079028): voltage-dependent calcium channel gamma-2 [K04867]
  CACNG3 (138076820): voltage-dependent calcium channel gamma-3 [K04868]
  CACNG4 (138084283): voltage-dependent calcium channel gamma-4 [K04869]
  CACNG5 (138084668): voltage-dependent calcium channel gamma-5 [K04870]
  CACNG6 (138097206): voltage-dependent calcium channel gamma-6 [K04871]
  CACNG7 (138097079): voltage-dependent calcium channel gamma-7 [K04872]
  CACNG8 (138096447): voltage-dependent calcium channel gamma-8 [K04873]
  RYR2 (138087739): ryanodine receptor 2 [K04962]
  IL6 (138080389): interleukin 6 [K05405]
  IGF1 (138077911): insulin-like growth factor 1 [K05459]
  LAMA2 (138089558): laminin, alpha 1/2 [K05637]
  LAMA1 (138097481): laminin, alpha 1/2 [K05637]
  ACTB (138076561): actin beta/gamma 1 [K05692]
  ACTG1 (138084736): actin beta/gamma 1 [K05692]
  ITGB1 (138091723): integrin beta 1 [K05719]
  SLC8A3 (138073164): solute carrier family 8 (sodium/calcium exchanger) [K05849]
  SLC8A1 (138079298): solute carrier family 8 (sodium/calcium exchanger) [K05849]
  SLC8A2 (138096171): solute carrier family 8 (sodium/calcium exchanger) [K05849]
  ATP2A1 (138076158): P-type Ca2+ transporter type 2A [K05853; EC 7.2.2.10]
  ATP2A3 (138084293): P-type Ca2+ transporter type 2A [K05853; EC 7.2.2.10]
  ATP2A2 (138093721): P-type Ca2+ transporter type 2A [K05853; EC 7.2.2.10]
  TNNC1 (138087497): troponin C, slow skeletal and cardiac muscles [K05865]
  DAG1 (138087008): dystroglycan 1 [K06265]
  ITGA2B (138083814): integrin alpha 2B [K06476]
  ITGA1 (138094671): integrin alpha 1 [K06480]
  ITGA2 (138094324): integrin alpha 2 [K06481]
  ITGA3 (138083281): integrin alpha 3 [K06482]
  ITGA4 (138076843): integrin alpha 4 [K06483]
  ITGA5 (138077769): integrin alpha 5 [K06484]
  ITGA6 (138076742): integrin alpha 6 [K06485]
  ITGAV (138075964): integrin alpha V [K06487]
  ITGB3 (138083664): integrin beta 3 [K06493]
  ITGB4 (138083857): integrin beta 4 [K06525]
  ITGA7 (138078396): integrin alpha 7 [K06583]
  ITGA8 (138091245): integrin alpha 8 [K06584]
  ITGA9 (138086959): integrin alpha 9 [K06585]
  ITGA10 (138072856): integrin alpha 10 [K06586]
  ITGA11 (138097203): integrin alpha 11 [K06587]
  ITGB5 (138093009): integrin beta 5 [K06588]
  ITGB6 (138075770): integrin beta 6 [K06589]
  ITGB7 (138078301): integrin beta 7 [K06590]
  ITGB8 (138080313): integrin beta 8 [K06591]
  PRKAA2 (138073272): 5'-AMP-activated protein kinase, catalytic alpha subunit [K07198; EC 2.7.11.31]
  PRKAA1 (138094699): 5'-AMP-activated protein kinase, catalytic alpha subunit [K07198; EC 2.7.11.31]
  PRKAB2 (138073984): 5'-AMP-activated protein kinase, regulatory beta subunit [K07199]
  PRKAB1 (138093658): 5'-AMP-activated protein kinase, regulatory beta subunit [K07199]
  PRKAG3 (138075299): 5'-AMP-activated protein kinase, regulatory gamma subunit [K07200]
  PRKAG1 (138078991): 5'-AMP-activated protein kinase, regulatory gamma subunit [K07200]
  PRKAG2 (138079967): 5'-AMP-activated protein kinase, regulatory gamma subunit [K07200]
  DES (138075482): desmin [K07610]
  TPM3 (138072816): tropomyosin 3 [K09290]
  AGT (138086993): angiotensinogen [K09821]
  MYL2 (138093763): myosin regulatory light chain 2 [K10351]
  DMD (138070654): dystrophin [K10366]
  TPM1 (138073534): tropomyosin 1 [K10373]
  TPM2 (138080951): tropomyosin 2 [K10374]
  TPM4 (138085398): tropomyosin 4 [K10375]
  138090747: tropomyosin 4 [K10375]
  TNNI3 (138096486): troponin I, cardiac muscle [K12044]
  TNNT2 (138090163): troponin T, cardiac muscle [K12045]
  ACTC1 (138071929): actin, alpha cardiac muscle [K12314]
  SGCD (138086006): delta-sarcoglycan [K12563]
  SGCG (138089252): gamma-sarcoglycan [K12564]
  SGCA (138084260): alpha-sarcoglycan [K12565]
  SGCB (138081926): beta-sarcoglycan [K12566]
  TTN (138076968): titin [K12567; EC 2.7.11.1]
  MYBPC3 (138092234): myosin-binding protein C, cardiac-type [K12568]
  EMD (138071221): emerin [K12569]
  LMNA (138073703): lamin A/C [K12641]
  MYL3 (138087293): myosin light chain 3 [K12749]
  CAV3 (138087602): caveolin 3 [K12959]
  NOS1 (138093560): nitric-oxide synthase, brain [K13240; EC 1.14.13.39]
  TGFB1 (138095833): (RefSeq) transforming growth factor beta-1 proprotein isoform X1 [K13375]
  TGFB2 (138090495): transforming growth factor beta-2 [K13376]
  TGFB3 (138072898): transforming growth factor beta-3 [K13377]
  EDN1 (138069740): endothelin-1 [K16366]
  SSPN (138078979): sarcospan [K22194]
  SNTA1 (138091707): alpha-syntrophin [K24063]
  SNTB1 (138088267): beta-syntrophin [K24064]
  SNTB2 (138096579): beta-syntrophin [K24064]
  DTNA (138097391): dystrobrevin alpha [K26998]
  SGCE (138079857): epsilon-sarcoglycan [K27061]
  SGCZ (138078448): zeta-sarcoglycan [K27062]

Name of this pathway: Hypertrophic cardiomyopathy - Capricornis sumatraensis (Sumatran serow)
KEGG pathway csum05410
Class: Human Diseases > Cardiovascular disease

Hypertrophic cardiomyopathy (HCM) is a primary myocardial disorder with an autosomal dominant pattern of inheritance that is characterized by hypertrophy of the left ventricles with histological features of myocyte hypertrophy, myfibrillar disarray, and interstitial fibrosis. HCM is one of the most common inherited cardiac disorders, with a prevalence in young adults of 1 in 500. Hundreds of mutations in the genes that encode protein constituents of the sarcomere have been identified in HCM. These mutations increase the Ca2+ sensitivity of cardiac myofilaments. Increased myofilament Ca2+ sensitivity is expected to increase the ATP utilization by actomyosin at submaximal Ca2+ concentrations, which might cause an imbalance in energy supply and demand in the heart under severe stress. The inefficient use of ATP suggests that an inability to maintain normal ATP levels could be the central abnormality. This theory might be supported by the discovery of the role of a mutant PRKAG2 gene in HCM, which in active form acts as a central sensing mechanism protecting cells from depletion of ATP supplies. The increase in the myfilament Ca2+ sensitivity well account for the diastolic dysfunction of model animals as well as human patients of HCM. It has been widely proposed that left ventricular hypertrophy is not a primary manifestation but develops as compensatory response to sarcomere dysfunction.
